L-kynurenine degradation in Pseudomassariella vexata

Class: Amino-acid degradation. Proteins placed by automatic annotation (unreviewed entries).

Sub-pathway: L-alanine and anthranilate from L-kynurenine
Step 1 of 1: kynureninase (EC 3.7.1.3). Genes: BNA5 (BCR38DRAFT_454488, A0A1Y2ED19)
  L-kynurenine + H2O = anthranilate + L-alanine + H(+) [RHEA:16813]
  3-hydroxy-L-kynurenine + H2O = 3-hydroxyanthranilate + L-alanine + H(+) [RHEA:25143]
Step 1 of 1: kynureninase (EC 3.7.1.3). Genes: BNA5 (BCR38DRAFT_456451, A0A1Y2E8A9)
  3-hydroxy-L-kynurenine + H2O = 3-hydroxyanthranilate + L-alanine + H(+) [RHEA:25143]
  L-kynurenine + H2O = anthranilate + L-alanine + H(+) [RHEA:16813]
